Glycerolipid metabolism - Solicola gregarius
KEGG pathway sgrg00561
Organism: Solicola gregarius (Prokaryotes > Bacteria > Actinomycetota > Solicola)
The steps and any description are KEGG's general ones. This genome's genes are matched to them by orthology.
Class: Metabolism > Lipid metabolism

[Reactions]
- 1-Acyl-sn-glycerol 3-phosphate => Phosphatidate. Phosphatidate + CoA <=> 1-Acyl-sn-glycerol 3-phosphate + Acyl-CoA (R02241, EC 2.3.1.51). Catalysed by 1-acyl-sn-glycerol-3-phosphate acyltransferase: L0C25_22110, L0C25_23245.
- 1,2-Diacyl-sn-glycerol => Triacylglycerol. Triacylglycerol + CoA <=> 1,2-Diacyl-sn-glycerol + Acyl-CoA (R02251, EC 2.3.1.20). Catalysed by wax synthase / diacylglycerol O-acyltransferase: L0C25_04015, L0C25_16095.
- sn-Glycerol 3-phosphate => Glycerol. sn-Glycerol 3-phosphate + H2O <=> Glycerol + Orthophosphate (R00841, EC 3.1.3.21). Catalysed by glycerol-1-phosphatase: L0C25_22205.
- Glycerol => sn-Glycerol 3-phosphate. ATP + Glycerol <=> ADP + sn-Glycerol 3-phosphate (R00847, EC 2.7.1.30). Catalysed by glycerol kinase: glpK (L0C25_16975), glpK (L0C25_16990).
- 1,2-Diacyl-sn-glycerol => Phosphatidate. ATP + 1,2-Diacyl-sn-glycerol <=> ADP + Phosphatidate (R02240, EC 2.7.1.107). Catalysed by diacylglycerol kinase (ATP): L0C25_21470.
- Glycerone => Glycerone phosphate. Phosphoenolpyruvate + Glycerone <=> Pyruvate + Glycerone phosphate (R01012, EC 2.7.1.121). Catalysed by phosphoenolpyruvate---glycerone phosphotransferase subunit DhaK: dhaK (L0C25_19535); phosphoenolpyruvate---glycerone phosphotransferase subunit DhaL: dhaL (L0C25_19530).
- D-Glyceraldehyde <=> D-Glycerate. D-Glyceraldehyde + NAD+ + H2O <=> D-Glycerate + NADH + H+ (R01752, EC 1.2.1.3). Catalysed by aldehyde dehydrogenase (NAD+): L0C25_09380, L0C25_15665.
- D-Glycerate => 2-Phospho-D-glycerate. D-Glycerate + ATP <=> 2-Phospho-D-glycerate + ADP (R08572, EC 2.7.1.165). Catalysed by glycerate 2-kinase: L0C25_04555, L0C25_23425.
- Glycerol <=> D-Glyceraldehyde. Glycerol + NADP+ <=> D-Glyceraldehyde + NADPH + H+ (R01041, EC 1.1.1.2). Catalysed by alcohol dehydrogenase (NADP+): L0C25_03705.
